A KEGG organism pathway
Organism: Butyrivibrio proteoclasticus (Prokaryotes > Bacteria > Clostridia > Butyrivibrio)
Projected from a reference pathway through KEGG orthologs, so not all of it need apply to this organism.

## Reaction sequence 1
1) Oxaloacetate + Acetyl-CoA <=> Citrate. Citrate + CoA <=> Acetyl-CoA + H2O + Oxaloacetate (R00351, EC 2.3.3.1, 2.3.3.3, 2.3.3.5). Catalysed by citrate synthase: citZ (bpr_I1060); citrate (Re)-synthase: bpr_I1100.
2) Citrate <=> Isocitrate. Citrate <=> cis-Aconitate + H2O (R01325, EC 4.2.1.3). Catalysed by aconitate hydratase: acnA (bpr_I2797). Then: Isocitrate <=> cis-Aconitate + H2O (R01900, EC 4.2.1.3). Catalysed by aconitate hydratase: acnA. Alternatively: Citrate <=> Isocitrate (R01324, EC 4.2.1.3). Catalysed by aconitate hydratase: acnA.
3) Isocitrate => 2-Oxoglutarate. Isocitrate + NADP+ <=> Oxalosuccinate + NADPH + H+ (R01899, EC 1.1.1.42). Catalysed by isocitrate dehydrogenase: icd (bpr_I1102). Then: Oxalosuccinate <=> 2-Oxoglutarate + CO2 (R00268, EC 1.1.1.42). Catalysed by isocitrate dehydrogenase: icd. Alternatively: Isocitrate + NADP+ <=> 2-Oxoglutarate + CO2 + NADPH + H+ (R00267, EC 1.1.1.42). Catalysed by isocitrate dehydrogenase: icd.

## Further reactions
* Fumarate <=> (S)-Malate. (S)-Malate <=> Fumarate + H2O (R01082, EC 4.2.1.2). Catalysed by fumarate hydratase subunit alpha: fumA (bpr_I0078); fumarate hydratase subunit beta: fumB (bpr_I0079).
* Pyruvate <=> Acetyl-CoA. 2 Reduced ferredoxin + Acetyl-CoA + CO2 + 2 H+ <=> 2 Oxidized ferredoxin + Pyruvate + CoA (R01196, EC 1.2.7.1). Catalysed by pyruvate-ferredoxin/flavodoxin oxidoreductase: bpr_I0269.
* Oxaloacetate => Phosphoenolpyruvate. ATP + Oxaloacetate <=> ADP + Phosphoenolpyruvate + CO2 (R00341, EC 4.1.1.49). Catalysed by phosphoenolpyruvate carboxykinase (ATP): pckA (bpr_I0091).

## Compounds on the reference map, across all species
Pyruvate; Acetyl-CoA; 2-Oxoglutarate; Oxaloacetate; Succinate; Thiamin diphosphate; Phosphoenolpyruvate; Succinyl-CoA; Fumarate; (S)-Malate; Citrate; Isocitrate; cis-Aconitate; 2-(alpha-Hydroxyethyl)thiamine diphosphate; Oxalosuccinate; 3-Carboxy-1-hydroxypropyl-ThPP; Enzyme N6-(lipoyl)lysine; Enzyme N6-(dihydrolipoyl)lysine; [Dihydrolipoyllysine-residue succinyltransferase] S-succinyldihydrolipoyllysine; [Dihydrolipoyllysine-residue acetyltransferase] S-acetyldihydrolipoyllysine

Name of this pathway: Citrate cycle (TCA cycle) - Butyrivibrio proteoclasticus
KEGG pathway bpb00020
Class: Metabolism > Carbohydrate metabolism

The citrate cycle (TCA cycle, Krebs cycle) is an important aerobic pathway for the final steps of the oxidation of carbohydrates and fatty acids. The cycle starts with acetyl-CoA, the activated form of acetate, derived from glycolysis and pyruvate oxidation for carbohydrates and from beta oxidation of fatty acids. The two-carbon acetyl group in acetyl-CoA is transferred to the four-carbon compound of oxaloacetate to form the six-carbon compound of citrate. In a series of reactions two carbons in citrate are oxidized to CO2 and the reaction pathway supplies NADH for use in the oxidative phosphorylation and other metabolic processes. The pathway also supplies important precursor metabolites including 2-oxoglutarate. At the end of the cycle the remaining four-carbon part is transformed back to oxaloacetate. According to the genome sequence data, many organisms seem to lack genes for the full cycle, but contain genes for specific segments.

## Modules complete in this genome
* Citrate cycle, first carbon oxidation, oxaloacetate => 2-oxoglutarate (M00010)
* Pyruvate oxidation, pyruvate => acetyl-CoA (M00307)

## Related pathways
* Glycolysis / Gluconeogenesis; Ascorbate and aldarate metabolism; Fatty acid biosynthesis; Fatty acid degradation; Oxidative phosphorylation; Arginine biosynthesis; Alanine, aspartate and glutamate metabolism; Valine, leucine and isoleucine degradation; Tyrosine metabolism; D-Amino acid metabolism; Glyoxylate and dicarboxylate metabolism
